EMBL GEMs Bradyrhizobium icense LMTR 13: Murein Biosynthesis
Organism: Bradyrhizobium icense LMTR 13
11 reactions and 9 genes.
The model file names no subsystems; reactions are grouped by the subsystem or pathway that their identifiers have in BiGG, VMH, KEGG or MetaCyc, so a group may be only a fragment of its pathway.

- H2O + Two linked disacharide pentapeptide and tripeptide murein units (uncrosslinked, middle of chain) -> D-Alanine + Two linked disacharide tetrapeptide and tripeptide murein units (uncrosslinked, middle of chain) in the periplasm. Murein D,D-carboxypeptidase (murein5p3p) (periplasm) (EC 3.4.16.4), encoded by WP_065726696.1 or WP_065728968.1 or WP_065729375.1.
- 2 Undecaprenyl-diphospho-N-acetylmuramoyl-(N-acetylglucosamine)-L-ala-D-glu-meso-2,6-diaminopimeloyl-D-ala-D-ala [cytosol] -> 2 H+ [cytosol] + 2 Undecaprenyl diphosphate [cytosol] + Two linked disacharide pentapeptide murein units (uncrosslinked, middle of chain) [periplasm]. Murein polymerizing transglycosylase, encoded by WP_065726351.1 or WP_065731175.1 or WP_065732866.1 or WP_083219107.1 or (WP_065730621.1 and WP_083219107.1).
- Two linked disacharide pentapeptide murein units (uncrosslinked, middle of chain) -> D-Alanine + Two disacharide linked murein units, pentapeptide crosslinked tetrapeptide (A2pm->D-ala) (middle of chain) in the periplasm. Murein crosslinking transpeptidase 1A:(A2pm->D-ala) (periplasm), no gene assigned.
- H2O + Two disacharide linked murein units, pentapeptide crosslinked tetrapeptide (A2pm->D-ala) (middle of chain) -> D-Alanine + Two disacharide linked murein units, tetrapeptide corsslinked tetrapeptide (A2pm->D-ala) (middle of chain) in the periplasm. Murein D,D-carboxypeptidase (murein5px4p) (periplasm) (EC 3.4.16.4), encoded by WP_065726696.1 or WP_065728968.1 or WP_065729375.1.
- Two linked disacharide pentapeptide murein units (uncrosslinked, middle of chain) -> D-Alanyl-D-alanine + Two disacharide linked murein units, pentapeptide corsslinked tripeptide (A2pm->A2pm) (middle of chain) in the periplasm. Murein crosslinking transpeptidase 1B:(A2pm->A2pm) (periplasm), no gene assigned.
- H2O + Two disacharide linked murein units, pentapeptide corsslinked tripeptide (A2pm->A2pm) (middle of chain) -> D-Alanyl-D-alanine + Two disacharide linked murein units, tripeptide crosslinked tripeptide (A2pm->A2pm) (middle of chain) in the periplasm. Murein L,D-carboxypeptidase (murein5px3p) (periplasm) (EC 3.4.17.13), no gene assigned.
- H2O + Two linked disacharide pentapeptide murein units (uncrosslinked, middle of chain) -> D-Alanine + Two linked disacharide pentapeptide and tetrapeptide murein units (uncrosslinked, middle of chain) in the periplasm. Murein D,D-carboxypeptidase (murein5p5p) (periplasm) (EC 3.4.16.4), encoded by WP_065726696.1 or WP_065728968.1 or WP_065729375.1.
- H2O + Two linked disacharide pentapeptide and tetrapeptide murein units (uncrosslinked, middle of chain) -> D-Alanine + Two linked disacharide tetrapeptide murein units (uncrosslinked, middle of chain) in the periplasm. Murein D,D-carboxypeptidase (murein5p4p) (periplasm) (EC 3.4.16.4), encoded by WP_065726696.1 or WP_065728968.1 or WP_065729375.1.
- Undecaprenyl-diphospho-N-acetylmuramoyl-(N-acetylglucosamine)-L-ala-D-glu-meso-2,6-diaminopimeloyl-D-ala-D-ala [cytosol] + Two linked disacharide pentapeptide murein units (uncrosslinked, middle of chain) [periplasm] -> H+ [cytosol] + Undecaprenyl diphosphate [cytosol] + Three linked disacharide pentapeptide murein units (uncrosslinked, middle of chain) [periplasm]. Murein polymerizing transglycosylase 2 (three linked units), encoded by WP_065726381.1 or WP_083219107.1 or (WP_065730621.1 and WP_083219107.1).
- Three linked disacharide pentapeptide murein units (uncrosslinked, middle of chain) -> 2 D-Alanine + Three disacharide linked murein units (pentapeptide crosslinked tetrapeptide (A2pm->D-ala) tetrapeptide corsslinked tetrapeptide (A2pm->D-ala)) (middle of chain) in the periplasm. Murein crosslinking transpeptidase 1A:(A2pm->D-ala) (periplasm), no gene assigned.
- H2O + Three disacharide linked murein units (pentapeptide crosslinked tetrapeptide (A2pm->D-ala) tetrapeptide corsslinked tetrapeptide (A2pm->D-ala)) (middle of chain) -> D-Alanine + Three disacharide linked murein units (tetrapeptide crosslinked tetrapeptide (A2pm->D-ala) & tetrapeptide corsslinked tetrapeptide (A2pm->D-ala)) (middle of chain) in the periplasm. Murein D,D-carboxypeptidase (murein5px4px4p) (periplasm) (EC 3.4.16.4), encoded by WP_065726696.1 or WP_065728968.1 or WP_065729375.1.